Mild drought

Organism: Panicum hallii var. hallii ("HAL2")
Source: Plant Reactome R-PHH-9928970

Inferred computationally, by protein orthology, from the curated rice pathway; names of forms and residue numbers follow that pathway's proteins.

Parent pathway: Flowering under drought stress
Sub-pathways:
- Drought escape (DE) via ABA-dependent pathway
- Drought escape (DE) via ABA-independent pathway

Members (sub-pathways included) (13): GQ55_1G302800, GQ55_1G401600, GQ55_2G086000, GQ55_4G197100, GQ55_4G281300, GQ55_4G332500, GQ55_5G274900, GQ55_5G504000, GQ55_7G017000, GQ55_9G223300, GQ55_9G240100, GQ55_9G500400, GQ55_9G636000